Pathway: Fatty acid biosynthesis - Paraburkholderia caledonica
KEGG pathway pcj00061
Organism: Paraburkholderia caledonica (Prokaryotes > Bacteria > Betaproteobacteria > Paraburkholderia)
Derived from the reference map by orthology, which does not show that the pathway is active here.
Class: Metabolism > Lipid metabolism

[Fatty acid biosynthesis, elongation (module M00083, complete in this genome)]
(1) Acetyl-[acyl-carrier protein] + Malonyl-[acyl-carrier protein] => Acetoacetyl-[acp]. Acetyl-[acyl-carrier protein] + Malonyl-[acyl-carrier protein] <=> Acetoacetyl-[acp] + CO2 + Acyl-carrier protein (R04355, EC 2.3.1.179, 2.3.1.41). Catalysed by 3-oxoacyl-[acyl-carrier-protein] synthase I: CUJ87_13090, CUJ87_13110; 3-oxoacyl-[acyl-carrier-protein] synthase II: CUJ87_13095, fabF (CUJ87_12415).
(2) Acetoacetyl-[acp] <=> (3R)-3-Hydroxybutanoyl-[acyl-carrier protein]. (3R)-3-Hydroxybutanoyl-[acyl-carrier protein] + NADP+ <=> Acetoacetyl-[acp] + NADPH + H+ (R04533, EC 1.1.1.100). Catalysed by 3-oxoacyl-[acyl-carrier protein] reductase: CUJ87_27355, CUJ87_27360, fabG (CUJ87_04375), CUJ87_13100, CUJ87_06470, CUJ87_10340, CUJ87_22300, CUJ87_09565, fabG (CUJ87_12425), CUJ87_06655, CUJ87_11575, CUJ87_08640, CUJ87_26030, CUJ87_20515.
(3) (3R)-3-Hydroxybutanoyl-[acyl-carrier protein] <=> But-2-enoyl-[acyl-carrier protein]. (3R)-3-Hydroxybutanoyl-[acyl-carrier protein] <=> But-2-enoyl-[acyl-carrier protein] + H2O (R04428, EC 4.2.1.59). Catalysed by 3-hydroxyacyl-[acyl-carrier-protein] dehydratase: fabZ (CUJ87_06355).
(4) But-2-enoyl-[acyl-carrier protein] <=> Butyryl-[acp]. Butyryl-[acp] + NAD+ <=> But-2-enoyl-[acyl-carrier protein] + NADH + H+ (R04429, EC 1.3.1.9). Catalysed by enoyl-[acyl-carrier protein] reductase I: CUJ87_24645; enoyl-[acyl-carrier protein] reductase / trans-2-enoyl-CoA reductase (NAD+): CUJ87_08135. Alternatively: Butyryl-[acp] + NADP+ <=> But-2-enoyl-[acyl-carrier protein] + NADPH + H+ (R04430, EC 1.3.1.10). Catalysed by enoyl-[acyl-carrier protein] reductase I: CUJ87_24645.
(5) Butyryl-[acp] + Malonyl-[acyl-carrier protein] => 3-Oxohexanoyl-[acp]. Butyryl-[acp] + Malonyl-[acyl-carrier protein] <=> 3-Oxohexanoyl-[acp] + CO2 + Acyl-carrier protein (R04952, EC 2.3.1.179, 2.3.1.41). Catalysed by 3-oxoacyl-[acyl-carrier-protein] synthase I: CUJ87_13090, CUJ87_13110; 3-oxoacyl-[acyl-carrier-protein] synthase II: CUJ87_13095, fabF.
(6) 3-Oxohexanoyl-[acp] <=> (3R)-3-Hydroxyhexanoyl-[acyl-carrier protein]. (3R)-3-Hydroxyhexanoyl-[acyl-carrier protein] + NADP+ <=> 3-Oxohexanoyl-[acp] + NADPH + H+ (R04953, EC 1.1.1.100). Catalysed by 3-oxoacyl-[acyl-carrier protein] reductase: CUJ87_27355, CUJ87_27360, fabG, CUJ87_13100, CUJ87_06470, CUJ87_10340, CUJ87_22300, CUJ87_09565, CUJ87_06655, CUJ87_11575, CUJ87_08640, CUJ87_26030, CUJ87_20515.
(7) (3R)-3-Hydroxyhexanoyl-[acyl-carrier protein] <=> trans-Hex-2-enoyl-[acp]. (3R)-3-Hydroxyhexanoyl-[acyl-carrier protein] <=> trans-Hex-2-enoyl-[acp] + H2O (R04954, EC 4.2.1.59). Catalysed by 3-hydroxyacyl-[acyl-carrier-protein] dehydratase: fabZ.
(8) trans-Hex-2-enoyl-[acp] <=> Hexanoyl-[acp]. Hexanoyl-[acp] + NAD+ <=> trans-Hex-2-enoyl-[acp] + NADH + H+ (R04955, EC 1.3.1.9). Catalysed by enoyl-[acyl-carrier protein] reductase I: CUJ87_24645; enoyl-[acyl-carrier protein] reductase / trans-2-enoyl-CoA reductase (NAD+): CUJ87_08135. Alternatively: Hexanoyl-[acp] + NADP+ <=> trans-Hex-2-enoyl-[acp] + NADPH + H+ (R04956, EC 1.3.1.10). Catalysed by enoyl-[acyl-carrier protein] reductase I: CUJ87_24645.
(9) Hexanoyl-[acp] + Malonyl-[acyl-carrier protein] => 3-Oxooctanoyl-[acp]. Hexanoyl-[acp] + Malonyl-[acyl-carrier protein] <=> 3-Oxooctanoyl-[acp] + CO2 + Acyl-carrier protein (R04957, EC 2.3.1.179, 2.3.1.41). Catalysed by 3-oxoacyl-[acyl-carrier-protein] synthase I: CUJ87_13090, CUJ87_13110; 3-oxoacyl-[acyl-carrier-protein] synthase II: CUJ87_13095, fabF.
(10) 3-Oxooctanoyl-[acp] <=> (3R)-3-Hydroxyoctanoyl-[acyl-carrier protein]. (3R)-3-Hydroxyoctanoyl-[acyl-carrier protein] + NADP+ <=> 3-Oxooctanoyl-[acp] + NADPH + H+ (R04536, EC 1.1.1.100). Catalysed by 3-oxoacyl-[acyl-carrier protein] reductase: CUJ87_27355, CUJ87_27360, fabG, CUJ87_13100, CUJ87_06470, CUJ87_10340, CUJ87_22300, CUJ87_09565, CUJ87_06655, CUJ87_11575, CUJ87_08640, CUJ87_26030, CUJ87_20515.
(11) (3R)-3-Hydroxyoctanoyl-[acyl-carrier protein] <=> trans-Oct-2-enoyl-[acp]. (3R)-3-Hydroxyoctanoyl-[acyl-carrier protein] <=> trans-Oct-2-enoyl-[acp] + H2O (R04537, EC 4.2.1.59). Catalysed by 3-hydroxyacyl-[acyl-carrier-protein] dehydratase: fabZ.
(12) trans-Oct-2-enoyl-[acp] <=> Octanoyl-[acp]. Octanoyl-[acp] + NAD+ <=> trans-Oct-2-enoyl-[acp] + NADH + H+ (R04958, EC 1.3.1.9). Catalysed by enoyl-[acyl-carrier protein] reductase I: CUJ87_24645; enoyl-[acyl-carrier protein] reductase / trans-2-enoyl-CoA reductase (NAD+): CUJ87_08135. Alternatively: Octanoyl-[acp] + NADP+ <=> trans-Oct-2-enoyl-[acp] + NADPH + H+ (R04959, EC 1.3.1.10). Catalysed by enoyl-[acyl-carrier protein] reductase I: CUJ87_24645.
(13) Octanoyl-[acp] + Malonyl-[acyl-carrier protein] => 3-Oxodecanoyl-[acp]. Octanoyl-[acp] + Malonyl-[acyl-carrier protein] <=> 3-Oxodecanoyl-[acp] + CO2 + Acyl-carrier protein (R04960, EC 2.3.1.179, 2.3.1.41). Catalysed by 3-oxoacyl-[acyl-carrier-protein] synthase I: CUJ87_13090, CUJ87_13110; 3-oxoacyl-[acyl-carrier-protein] synthase II: CUJ87_13095, fabF.
(14) 3-Oxodecanoyl-[acp] <=> (3R)-3-Hydroxydecanoyl-[acyl-carrier protein]. (3R)-3-Hydroxydecanoyl-[acyl-carrier protein] + NADP+ <=> 3-Oxodecanoyl-[acp] + NADPH (R04534, EC 1.1.1.100). Catalysed by 3-oxoacyl-[acyl-carrier protein] reductase: CUJ87_27355, CUJ87_27360, fabG, CUJ87_13100, CUJ87_06470, CUJ87_10340, CUJ87_22300, CUJ87_09565, CUJ87_06655, CUJ87_11575, CUJ87_08640, CUJ87_26030, CUJ87_20515.
(15) (3R)-3-Hydroxydecanoyl-[acyl-carrier protein] <=> trans-Dec-2-enoyl-[acp]. (3R)-3-Hydroxydecanoyl-[acyl-carrier protein] <=> trans-Dec-2-enoyl-[acp] + H2O (R04535, EC 4.2.1.59). Catalysed by 3-hydroxyacyl-[acyl-carrier-protein] dehydratase: fabZ.
(16) trans-Dec-2-enoyl-[acp] <=> Decanoyl-[acp]. Decanoyl-[acp] + NAD+ <=> trans-Dec-2-enoyl-[acp] + NADH + H+ (R04961, EC 1.3.1.9). Catalysed by enoyl-[acyl-carrier protein] reductase I: CUJ87_24645; enoyl-[acyl-carrier protein] reductase / trans-2-enoyl-CoA reductase (NAD+): CUJ87_08135. Alternatively: Decanoyl-[acp] + NADP+ <=> trans-Dec-2-enoyl-[acp] + NADPH + H+ (R04962, EC 1.3.1.10). Catalysed by enoyl-[acyl-carrier protein] reductase I: CUJ87_24645.
(17) Decanoyl-[acp] + Malonyl-[acyl-carrier protein] => 3-Oxododecanoyl-[acp]. Decanoyl-[acp] + Malonyl-[acyl-carrier protein] <=> 3-Oxododecanoyl-[acp] + CO2 + Acyl-carrier protein (R04963, EC 2.3.1.179, 2.3.1.41). Catalysed by 3-oxoacyl-[acyl-carrier-protein] synthase I: CUJ87_13090, CUJ87_13110; 3-oxoacyl-[acyl-carrier-protein] synthase II: CUJ87_13095, fabF.
(18) 3-Oxododecanoyl-[acp] <=> (3R)-3-Hydroxydodecanoyl-[acyl-carrier protein]. (3R)-3-Hydroxydodecanoyl-[acyl-carrier protein] + NADP+ <=> 3-Oxododecanoyl-[acp] + NADPH + H+ (R04964, EC 1.1.1.100). Catalysed by 3-oxoacyl-[acyl-carrier protein] reductase: CUJ87_27355, CUJ87_27360, fabG, CUJ87_13100, CUJ87_06470, CUJ87_10340, CUJ87_22300, CUJ87_09565, CUJ87_06655, CUJ87_11575, CUJ87_08640, CUJ87_26030, CUJ87_20515.
(19) (3R)-3-Hydroxydodecanoyl-[acyl-carrier protein] <=> trans-Dodec-2-enoyl-[acp]. (3R)-3-Hydroxydodecanoyl-[acyl-carrier protein] <=> trans-Dodec-2-enoyl-[acp] + H2O (R04965, EC 4.2.1.59). Catalysed by 3-hydroxyacyl-[acyl-carrier-protein] dehydratase: fabZ.
(20) trans-Dodec-2-enoyl-[acp] <=> Dodecanoyl-[acyl-carrier protein]. Dodecanoyl-[acyl-carrier protein] + NAD+ <=> trans-Dodec-2-enoyl-[acp] + NADH + H+ (R04724, EC 1.3.1.9). Catalysed by enoyl-[acyl-carrier protein] reductase I: CUJ87_24645; enoyl-[acyl-carrier protein] reductase / trans-2-enoyl-CoA reductase (NAD+): CUJ87_08135. Alternatively: Dodecanoyl-[acyl-carrier protein] + NADP+ <=> trans-Dodec-2-enoyl-[acp] + NADPH + H+ (R04725, EC 1.3.1.10). Catalysed by enoyl-[acyl-carrier protein] reductase I: CUJ87_24645.
(21) Dodecanoyl-[acyl-carrier protein] + Malonyl-[acyl-carrier protein] => 3-Oxotetradecanoyl-[acp]. Dodecanoyl-[acyl-carrier protein] + Malonyl-[acyl-carrier protein] <=> 3-Oxotetradecanoyl-[acp] + CO2 + Acyl-carrier protein (R04726, EC 2.3.1.179, 2.3.1.41). Catalysed by 3-oxoacyl-[acyl-carrier-protein] synthase I: CUJ87_13090, CUJ87_13110; 3-oxoacyl-[acyl-carrier-protein] synthase II: CUJ87_13095, fabF.
(22) 3-Oxotetradecanoyl-[acp] <=> (3R)-3-Hydroxytetradecanoyl-[acyl-carrier protein]. (3R)-3-Hydroxytetradecanoyl-[acyl-carrier protein] + NADP+ <=> 3-Oxotetradecanoyl-[acp] + NADPH + H+ (R04566, EC 1.1.1.100). Catalysed by 3-oxoacyl-[acyl-carrier protein] reductase: CUJ87_27355, CUJ87_27360, fabG, CUJ87_13100, CUJ87_06470, CUJ87_10340, CUJ87_22300, CUJ87_09565, CUJ87_06655, CUJ87_11575, CUJ87_08640, CUJ87_26030, CUJ87_20515.
(23) (3R)-3-Hydroxytetradecanoyl-[acyl-carrier protein] <=> trans-Tetradec-2-enoyl-[acp]. (3R)-3-Hydroxytetradecanoyl-[acyl-carrier protein] <=> trans-Tetradec-2-enoyl-[acp] + H2O (R04568, EC 4.2.1.59). Catalysed by 3-hydroxyacyl-[acyl-carrier-protein] dehydratase: fabZ.
(24) trans-Tetradec-2-enoyl-[acp] <=> Tetradecanoyl-[acp]. Tetradecanoyl-[acp] + NAD+ <=> trans-Tetradec-2-enoyl-[acp] + NADH + H+ (R04966, EC 1.3.1.9). Catalysed by enoyl-[acyl-carrier protein] reductase I: CUJ87_24645; enoyl-[acyl-carrier protein] reductase / trans-2-enoyl-CoA reductase (NAD+): CUJ87_08135. Alternatively: Tetradecanoyl-[acp] + NADP+ <=> trans-Tetradec-2-enoyl-[acp] + NADPH + H+ (R04967, EC 1.3.1.10). Catalysed by enoyl-[acyl-carrier protein] reductase I: CUJ87_24645.
(25) Tetradecanoyl-[acp] + Malonyl-[acyl-carrier protein] => 3-Oxohexadecanoyl-[acp]. Tetradecanoyl-[acp] + Malonyl-[acyl-carrier protein] <=> 3-Oxohexadecanoyl-[acp] + CO2 + Acyl-carrier protein (R04968, EC 2.3.1.179, 2.3.1.41). Catalysed by 3-oxoacyl-[acyl-carrier-protein] synthase I: CUJ87_13090, CUJ87_13110; 3-oxoacyl-[acyl-carrier-protein] synthase II: CUJ87_13095, fabF.
(26) 3-Oxohexadecanoyl-[acp] <=> (3R)-3-Hydroxypalmitoyl-[acyl-carrier protein]. (3R)-3-Hydroxypalmitoyl-[acyl-carrier protein] + NADP+ <=> 3-Oxohexadecanoyl-[acp] + NADPH + H+ (R04543, EC 1.1.1.100). Catalysed by 3-oxoacyl-[acyl-carrier protein] reductase: CUJ87_27355, CUJ87_27360, fabG, CUJ87_13100, CUJ87_06470, CUJ87_10340, CUJ87_22300, CUJ87_09565, CUJ87_06655, CUJ87_11575, CUJ87_08640, CUJ87_26030, CUJ87_20515.
(27) (3R)-3-Hydroxypalmitoyl-[acyl-carrier protein] <=> trans-Hexadec-2-enoyl-[acp]. (3R)-3-Hydroxypalmitoyl-[acyl-carrier protein] <=> trans-Hexadec-2-enoyl-[acp] + H2O (R04544, EC 4.2.1.59). Catalysed by 3-hydroxyacyl-[acyl-carrier-protein] dehydratase: fabZ.
(28) trans-Hexadec-2-enoyl-[acp] <=> Hexadecanoyl-[acp]. Hexadecanoyl-[acp] + NAD+ <=> trans-Hexadec-2-enoyl-[acp] + NADH + H+ (R04969, EC 1.3.1.9). Catalysed by enoyl-[acyl-carrier protein] reductase I: CUJ87_24645; enoyl-[acyl-carrier protein] reductase / trans-2-enoyl-CoA reductase (NAD+): CUJ87_08135. Alternatively: Hexadecanoyl-[acp] + NADP+ <=> trans-Hexadec-2-enoyl-[acp] + NADPH + H+ (R04970, EC 1.3.1.10). Catalysed by enoyl-[acyl-carrier protein] reductase I: CUJ87_24645.

[Fatty acid biosynthesis, initiation (module M00082, complete in this genome)]
(1) Acetyl-CoA <=> Malonyl-CoA. ATP + Acetyl-CoA + HCO3- <=> ADP + Orthophosphate + Malonyl-CoA (R00742, EC 6.4.1.2). Catalysed by acetyl-CoA carboxylase, biotin carboxylase subunit: accC (CUJ87_14845); acetyl-CoA carboxylase carboxyl transferase subunit alpha: CUJ87_05995; acetyl-CoA carboxylase carboxyl transferase subunit beta: CUJ87_27110; acetyl-CoA carboxylase biotin carboxyl carrier protein: CUJ87_14840.
(2) Malonyl-CoA => Malonyl-[acyl-carrier protein]. Malonyl-CoA + Acyl-carrier protein <=> CoA + Malonyl-[acyl-carrier protein] (R01626, EC 2.3.1.39). Catalysed by [acyl-carrier-protein] S-malonyltransferase: fabD (CUJ87_12430).
(3) From the substrate of step 1: Acetyl-CoA => Acetyl-[acyl-carrier protein]. Reaction R01624. No gene is listed for this step.
(4) Acetyl-[acyl-carrier protein] + Malonyl-[acyl-carrier protein] => Acetoacetyl-[acp]. Reaction R04355 (CUJ87_13090, CUJ87_13110, CUJ87_13095, fabF), as in step 1 of module M00083.
* Alternative to steps 3-4: Acetyl-CoA + Malonyl-[acyl-carrier protein] => Acetoacetyl-[acp]. Acetyl-CoA + Malonyl-[acyl-carrier protein] <=> Acetoacetyl-[acp] + CoA + CO2 (R10707, EC 2.3.1.180). Catalysed by 3-oxoacyl-[acyl-carrier-protein] synthase III: CUJ87_12435.

[Further reactions]
* Hexadecanoic acid => Palmitoyl-CoA. ATP + Hexadecanoic acid + CoA <=> AMP + Palmitoyl-CoA + Diphosphate (R01280, EC 6.2.1.3). Catalysed by long-chain-fatty-acid---CoA ligase: CUJ87_15150, CUJ87_09580, CUJ87_32510, CUJ87_13850.
* Acyl-[acyl-carrier protein] + Malonyl-[acyl-carrier protein] => 3-Oxoacyl-[acyl-carrier protein]. Acyl-[acyl-carrier protein] + Malonyl-[acyl-carrier protein] <=> 3-Oxoacyl-[acyl-carrier protein] + CO2 + Acyl-carrier protein (R02768, EC 2.3.1.179, 2.3.1.41). Catalysed by 3-oxoacyl-[acyl-carrier-protein] synthase I: CUJ87_13090, CUJ87_13110; 3-oxoacyl-[acyl-carrier-protein] synthase II: CUJ87_13095, fabF.
* 3-Oxoacyl-[acyl-carrier protein] <=> (3R)-3-Hydroxyacyl-[acyl-carrier protein]. (3R)-3-Hydroxyacyl-[acyl-carrier protein] + NADP+ <=> 3-Oxoacyl-[acyl-carrier protein] + NADPH + H+ (R02767, EC 1.1.1.100). Catalysed by 3-oxoacyl-[acyl-carrier protein] reductase: CUJ87_27355, CUJ87_27360, fabG, CUJ87_13100, CUJ87_06470, CUJ87_10340, CUJ87_22300, CUJ87_09565, CUJ87_06655, CUJ87_11575, CUJ87_08640, CUJ87_26030, CUJ87_20515.
* (3R)-3-Hydroxyacyl-[acyl-carrier protein] <=> trans-2,3-Dehydroacyl-[acyl-carrier protein]. (3R)-3-Hydroxyacyl-[acyl-carrier protein] <=> trans-2,3-Dehydroacyl-[acyl-carrier protein] + H2O (R10208, EC 4.2.1.59). Catalysed by 3-hydroxyacyl-[acyl-carrier-protein] dehydratase: fabZ.
* trans-2,3-Dehydroacyl-[acyl-carrier protein] <=> Acyl-[acyl-carrier protein]. Acyl-[acyl-carrier protein] + NAD+ <=> trans-2,3-Dehydroacyl-[acyl-carrier protein] + NADH + H+ (R01403, EC 1.3.1.9). Catalysed by enoyl-[acyl-carrier protein] reductase I: CUJ87_24645; enoyl-[acyl-carrier protein] reductase / trans-2-enoyl-CoA reductase (NAD+): CUJ87_08135.
* trans-2,3-Dehydroacyl-[acyl-carrier protein] <=> Acyl-[acyl-carrier protein]. Acyl-[acyl-carrier protein] + NADP+ <=> trans-2,3-Dehydroacyl-[acyl-carrier protein] + NADPH + H+ (R01404, EC 1.3.1.10). Catalysed by enoyl-[acyl-carrier protein] reductase I: CUJ87_24645.
* Hexadecanoyl-[acp] + Malonyl-[acyl-carrier protein] => 3-Oxostearoyl-[acp]. Hexadecanoyl-[acp] + Malonyl-[acyl-carrier protein] <=> 3-Oxostearoyl-[acp] + Acyl-carrier protein + CO2 (R07762, EC 2.3.1.179, 2.3.1.41). Catalysed by 3-oxoacyl-[acyl-carrier-protein] synthase I: CUJ87_13090, CUJ87_13110; 3-oxoacyl-[acyl-carrier-protein] synthase II: CUJ87_13095, fabF.
* 3-Oxostearoyl-[acp] <=> (3R)-3-Hydroxyoctadecanoyl-[acyl-carrier protein]. 3-Oxostearoyl-[acp] + NADPH + H+ <=> (3R)-3-Hydroxyoctadecanoyl-[acyl-carrier protein] + NADP+ (R07763, EC 1.1.1.100). Catalysed by 3-oxoacyl-[acyl-carrier protein] reductase: CUJ87_27355, CUJ87_27360, fabG, CUJ87_13100, CUJ87_06470, CUJ87_10340, CUJ87_22300, CUJ87_09565, CUJ87_06655, CUJ87_11575, CUJ87_08640, CUJ87_26030, CUJ87_20515.
* (3R)-3-Hydroxyoctadecanoyl-[acyl-carrier protein] <=> (2E)-Octadecenoyl-[acp]. (3R)-3-Hydroxyoctadecanoyl-[acyl-carrier protein] <=> (2E)-Octadecenoyl-[acp] + H2O (R07764, EC 2.3.1.-, 4.2.1.-). Catalysed by 3-hydroxyacyl-[acyl-carrier-protein] dehydratase: fabZ.
* (2E)-Octadecenoyl-[acp] <=> Octadecanoyl-[acyl-carrier protein]. (2E)-Octadecenoyl-[acp] + NADH + H+ <=> Octadecanoyl-[acyl-carrier protein] + NAD+ (R07765, EC 1.3.1.9). Catalysed by enoyl-[acyl-carrier protein] reductase I: CUJ87_24645.
* Long-chain fatty acid => Long-chain acyl-CoA. ATP + Long-chain fatty acid + CoA <=> AMP + Diphosphate + Long-chain acyl-CoA (R00390, EC 6.2.1.3). Catalysed by long-chain-fatty-acid---CoA ligase: CUJ87_15150, CUJ87_09580, CUJ87_32510, CUJ87_13850.

[Compounds on the reference map, across all species]
Acetyl-CoA; Malonyl-CoA; Palmitoyl-CoA; Acyl-[acyl-carrier protein]; Acyl-carrier protein; Hexadecanoic acid; Malonate; Long-chain fatty acid; 3-Oxoacyl-[acyl-carrier protein]; trans-2,3-Dehydroacyl-[acyl-carrier protein]; (9Z)-Octadecenoic acid; Oleoyl-[acyl-carrier protein]; Malonyl-[acyl-carrier protein]; (3R)-3-Hydroxyacyl-[acyl-carrier protein]; Octadecanoic acid; Decanoic acid; Dodecanoic acid; Long-chain acyl-CoA; Acetyl-[acyl-carrier protein]; Octadecanoyl-[acyl-carrier protein]; cis-Dec-3-enoyl-[acp]; But-2-enoyl-[acyl-carrier protein]; (3R)-3-Hydroxybutanoyl-[acyl-carrier protein]; (3R)-3-Hydroxydecanoyl-[acyl-carrier protein]; (3R)-3-Hydroxyoctanoyl-[acyl-carrier protein]; (3R)-3-Hydroxypalmitoyl-[acyl-carrier protein]; (3R)-3-Hydroxytetradecanoyl-[acyl-carrier protein]; Dodecanoyl-[acyl-carrier protein]; Acetoacetyl-[acp]; Butyryl-[acp]; 3-Oxohexanoyl-[acp]; (3R)-3-Hydroxyhexanoyl-[acyl-carrier protein]; trans-Hex-2-enoyl-[acp]; Hexanoyl-[acp]; 3-Oxooctanoyl-[acp]; trans-Oct-2-enoyl-[acp]; Octanoyl-[acp]; 3-Oxodecanoyl-[acp]; trans-Dec-2-enoyl-[acp]; Decanoyl-[acp]; 3-Oxododecanoyl-[acp]; (3R)-3-Hydroxydodecanoyl-[acyl-carrier protein]; trans-Dodec-2-enoyl-[acp]; 3-Oxotetradecanoyl-[acp]; trans-Tetradec-2-enoyl-[acp]; Tetradecanoyl-[acp]; 3-Oxohexadecanoyl-[acp]; trans-Hexadec-2-enoyl-[acp]; Hexadecanoyl-[acp]; Octanoic acid; Tetradecanoic acid; (9Z)-Hexadecenoic acid; 3-Oxostearoyl-[acp]; (3R)-3-Hydroxyoctadecanoyl-[acyl-carrier protein]; (2E)-Octadecenoyl-[acp]; Hexadecenoyl-[acyl-carrier protein]; Long-chain acyl-[acyl-carrier protein]; n-7 Unsaturated acyl-[acyl-carrier protein]

[Modules complete in this genome]
* beta-Oxidation, acyl-CoA synthesis (M00086)
* Fatty acid biosynthesis, initiation (M00082)
* Fatty acid biosynthesis, elongation (M00083)

[Related pathways]
* Citrate cycle (TCA cycle); Fatty acid degradation; beta-Alanine metabolism; Glycerolipid metabolism; Glycerophospholipid metabolism; Pyruvate metabolism; Lipoic acid metabolism
